# Ubiquinone and other terpenoid-quinone biosynthesis - Trueperella pyogenes TP6375
KEGG pathway tpy00130
Organism: Trueperella pyogenes TP6375 (Prokaryotes > Bacteria > Actinomycetota > Trueperella)
Derived from the reference map by orthology, which does not show that the pathway is active here.
Class: Metabolism > Metabolism of cofactors and vitamins

Ubiquinone (UQ), also called coenzyme Q, and plastoquinone (PQ) are electron carriers in oxidative phosphorylation and photosynthesis, respectively. The quinoid nucleus of ubiquinone is derived from the shikimate pathway; 4-hydroxybenzoate is directly formed from chorismate in bacteria, while it can be formed from either chorismate or tyrosine in yeast. The following biosynthesis of terpenoid moiety involves reactions of prenylation, decarboxylation, and three hydroxylations alternating with three methylations. The order of these reactions are somewhat different between bacteria and yeast. Phylloquinone (vitamin K1), menaquinone (vitamin K2), and tocopherol (vitamin E) are fat-soluble vitamins. Phylloquinone is a compound present in all photosynthetic plants serving as a cofactor for photosystem I-mediated electron transport. Menaquinone is an obligatory component of the electron-transfer pathway in bacteria.

## Menaquinone biosynthesis, chorismate (+ polyprenyl-PP) => menaquinol (module M00116, partly present)
1. Chorismate <=> Isochorismate (R01717, EC 5.4.4.2). Catalysed by menaquinone-specific isochorismate synthase: CQ11_09940.
2. Isochorismate => 2-Succinyl-5-enolpyruvyl-6-hydroxy-3-cyclohexene-1-carboxylate. Isochorismate + 2-Oxoglutarate <=> 2-Succinyl-5-enolpyruvyl-6-hydroxy-3-cyclohexene-1-carboxylate + CO2 (R08165, EC 2.2.1.9). Catalysed by 2-succinyl-5-enolpyruvyl-6-hydroxy-3-cyclohexene-1-carboxylate synthase: CQ11_09930.
3. 2-Succinyl-5-enolpyruvyl-6-hydroxy-3-cyclohexene-1-carboxylate => (1R,6R)-6-Hydroxy-2-succinylcyclohexa-2,4-diene-1-carboxylate. Reaction R08166. No gene is listed for this step.
4. (1R,6R)-6-Hydroxy-2-succinylcyclohexa-2,4-diene-1-carboxylate => 2-Succinylbenzoate. 2-Succinylbenzoate + H2O <=> (1R,6R)-6-Hydroxy-2-succinylcyclohexa-2,4-diene-1-carboxylate (R04031, EC 4.2.1.113). Catalysed by o-succinylbenzoate synthase: CQ11_09925.
5. 2-Succinylbenzoate => 2-Succinylbenzoyl-CoA. ATP + 2-Succinylbenzoate + CoA <=> AMP + Diphosphate + 2-Succinylbenzoyl-CoA (R04030, EC 6.2.1.26). Catalysed by o-succinylbenzoate---CoA ligase: CQ11_09895.
6. 2-Succinylbenzoyl-CoA <=> 1,4-Dihydroxy-2-naphthoyl-CoA. 2-Succinylbenzoyl-CoA <=> 1,4-Dihydroxy-2-naphthoyl-CoA + H2O (R07263, EC 4.1.3.36). Catalysed by naphthoate synthase: CQ11_09920.
7. 1,4-Dihydroxy-2-naphthoyl-CoA => 1,4-Dihydroxy-2-naphthoate. Reaction R07262. No gene is listed for this step.
8. 1,4-Dihydroxy-2-naphthoate + all-trans-Polyprenyl diphosphate => Demethylmenaquinol. all-trans-Polyprenyl diphosphate + 1,4-Dihydroxy-2-naphthoate <=> Demethylmenaquinol + Diphosphate + CO2 (R10757, EC 2.5.1.74). Catalysed by 1,4-dihydroxy-2-naphthoate polyprenyltransferase: CQ11_09890.
9. Demethylmenaquinol => Menaquinol. Demethylmenaquinol + S-Adenosyl-L-methionine <=> Menaquinol + S-Adenosyl-L-homocysteine (R09736, EC 2.1.1.163). Catalysed by demethylmenaquinone methyltransferase / 2-methoxy-6-polyprenyl-1,4-benzoquinol methylase: CQ11_09945.

## Further reactions
  2-Methoxy-6-all-trans-polyprenyl-1,4-benzoquinol => 5-Methoxy-2-methyl-3-(all-trans-polyprenyl)benzene-1,4-diol. S-Adenosyl-L-methionine + 2-Methoxy-6-all-trans-polyprenyl-1,4-benzoquinol <=> S-Adenosyl-L-homocysteine + 5-Methoxy-2-methyl-3-(all-trans-polyprenyl)benzene-1,4-diol (R09737, EC 2.1.1.201). Catalysed by demethylmenaquinone methyltransferase / 2-methoxy-6-polyprenyl-1,4-benzoquinol methylase: CQ11_09945.
  Phylloquinone => Phylloquinol. Phylloquinone + NADH + H+ <=> Phylloquinol + NAD+ (R03816, EC 1.6.5.2). Catalysed by NAD(P)H dehydrogenase (quinone): CQ11_02840.
  Menaquinone => Menaquinol. Menaquinone + H+ + NADH <=> Menaquinol + NAD+ (R02964, EC 1.6.5.2). Catalysed by NAD(P)H dehydrogenase (quinone): CQ11_02840.
  2-Polyprenyl-6-methoxy-1,4-benzoquinone + S-Adenosyl-L-methionine <=> 2-Polyprenyl-3-methyl-6-methoxy-1,4-benzoquinone + S-Adenosyl-L-homocysteine (R08774). Catalysed by demethylmenaquinone methyltransferase / 2-methoxy-6-polyprenyl-1,4-benzoquinol methylase: CQ11_09945.

## Compounds on the reference map, across all species
L-Tyrosine; 4-Hydroxybenzoate; p-Coumaroyl-CoA; Chorismate; Geranyl diphosphate; Geranylgeranyl diphosphate; Ubiquinol; trans-Cinnamate; Homogentisate; 4-Coumarate; Menaquinone; Isochorismate; 3-(4-Hydroxyphenyl)pyruvate; Phylloquinone; alpha-Tocopherol; gamma-Tocopherol; 2-Succinylbenzoate; 4-Hydroxybenzoyl-CoA; 2-Succinylbenzoyl-CoA; Phylloquinol; 1,4-Dihydroxy-2-naphthoate; (R)-3-(4-Hydroxyphenyl)lactate; 4-(beta-D-Glucosyloxy)benzoate; all-trans-Nonaprenyl diphosphate; Phytyl diphosphate; 2-Polyprenylphenol; (1R,6R)-6-Hydroxy-2-succinylcyclohexa-2,4-diene-1-carboxylate; Menaquinol; all-trans-Polyprenyl diphosphate; 4-Hydroxy-3-polyprenylbenzoate; Vitamin K1 epoxide; Spirodilactone; Geranylhydroquinone; 2-Phytyl-1,4-naphthoquinone; delta-Tocopherol; beta-Tocopherol; alpha-Tocotrienol; beta-Tocotrienol; gamma-Tocotrienol; delta-Tocotrienol; 1,4-Dihydroxy-2-naphthoyl-CoA; 2-Methyl-6-phytylquinol; 2,3-Dimethyl-5-phytylquinol; 2-Succinyl-5-enolpyruvyl-6-hydroxy-3-cyclohexene-1-carboxylate; Plastoquinol-9; Futalosine; Dehypoxanthine futalosine; Cyclic dehypoxanthine futalosine; 1,4-Dihydroxy-6-naphthoate; Shikonin; 2-Polyprenyl-6-hydroxyphenol; 2-Polyprenyl-6-methoxyphenol; 3,4-Dihydroxy-5-polyprenylbenzoate; 3-Methoxy-4-hydroxy-5-polyprenylbenzoate; 2-Methyl-6-solanyl-1,4-benzoquinol; Geranyl-hydroxybenzoate; 3''-Hydroxy-geranylhydroquinone; Deoxyshikonin; Dihydroechinofuran; Dihydroshikonofuran; Demethylmenaquinol; 2-Methoxy-6-all-trans-polyprenyl-1,4-benzoquinol; 5-Methoxy-2-methyl-3-(all-trans-polyprenyl)benzene-1,4-diol; 2,3-Epoxymenaquinone; 6-Geranylgeranyl-2-methylbenzene-1,4-diol; 6-Geranylgeranyl-2,3-dimethylbenzene-1,4-diol; 3-[(1-Carboxyvinyl)oxy]benzoate; 6-Amino-6-deoxyfutalosine; Demethylphylloquinol; 3-Demethylubiquinol; 2-Carboxy-1,4-naphthoquinone

## Related pathways
  Oxidative phosphorylation; Phenylalanine, tyrosine and tryptophan biosynthesis; Terpenoid backbone biosynthesis
